CMP-3-deoxy-D-manno-octulosonate biosynthesis in Pedobacter frigoris

Class: Nucleotide-sugar biosynthesis. Proteins placed by automatic annotation (unreviewed entries).

Sub-pathway: CMP-3-deoxy-D-manno-octulosonate from 3-deoxy-D-manno-octulosonate and CTP
Step 1 of 1: 3-deoxy-manno-octulosonate cytidylyltransferase (EC 2.7.7.38). Genes: kdsB (FA047_11875, A0A4U1CHG6)
  3-deoxy-alpha-D-manno-oct-2-ulosonate + CTP = CMP-3-deoxy-beta-D-manno-octulosonate + diphosphate [RHEA:23448]
